# Carbon fixation pathways in prokaryotes - Hyperthermus butylicus
KEGG pathway hbu00720
Organism: Hyperthermus butylicus (Prokaryotes > Archaea > Thermoproteota > Hyperthermus)
Genes are placed on KEGG's reference pathway by orthology. The organism may not use every step.
Class: Metabolism > Energy metabolism

Carbon fixation is an important pathway for autotrophs living in various environments. Plants and cyanobacteria fix CO2 as organic compounds using solar energy mainly by the reductive pentose phosphate cycle (also called Calvin cycle, Calvin-Benson cycle, or Calvin-Benson-Bassham cycle). There are, at least, five additional carbon fixation pathways known to exist in autotrophic bacteria and archaea, which differ in reducing compounds, energy source, and oxygen sensitivity of enzymes. (i) The reductive citric acid cycle (Arnon-Buchanan cycle) is found in microaerophiles and anaerobes, such as green sulfur bacteria. In one complete turn of this cycle, four molecules of CO2 are fixed by the enzymes that are sensitive to oxygen, resulting in the production of one molecule of oxaloacetate, which is itself an intermediate of the cycle. (ii) The reductive acetyl-CoA pathway (Wood-Ljungdahl pathway) is found in strictly anaerobic bacteria and archaea (Proteobacteria, Planctomycetes, Spirochaetes, and Euryarchaeota), some of which are methane-forming. A bifunctional enzyme, carbon monoxide dehydrogenase/acetyl-CoA synthase, catalyzes the reactions from CO2 to CO and from CO2 to a methyl group, and then to generate acetyl-CoA. (iii) The 3-hydroxypropionate bicycle is found in some green non-sulphur bacteria of the family Chloroflexaceae. In one complete turn of this bicycle, three molecules of bicarbonate are converted into one molecule of pyruvate. In addition, this bicycle provides the secondary benefit of useful intermediates for biosynthesis: acetyl-CoA, glyoxylate, and succinyl-CoA. (iv) The hydroxypropionate-hydroxybutyrate cycle is found in aerobic Crenarchaeota, Acidianus, Metallosphaera, and Sulfolobales. Some of the intermediates and the carboxylation reactions are the same as in the 3-hydroxypropionate bicycle. One complete turn of this cycle generates two molecules of acetyl-CoA, one of which is reutilized in the the cycle and the other is removed for cell material biosynthesis. (v) The dicarboxylate-hydroxybutyrate cycle was named after its intermediates: succinate (a kind of dicarboxylate) and hydroxybutyrate. This cycle has been found only in Ignicoccus hospitals, a strictly anaerobic hyperthermophilic archaea. Recent genome study suggests that this cycle may exist in Desulfurococcales (to which Ignicoccus belongs) and Thermoproteales (a taxon close to the origin of archaea). The first half of the cycle, from acetyl-CoA to succinate-CoA, corresponds to the reductive citric acid cycle and the latter half of the cycle, from succinate-CoA to two molecules of acetyl-CoA, corresponds to the hydroxypropionate-hydroxybutyrate cycle.

Reactions:
Succinate <=> Fumarate. Quinone + Succinate <=> Hydroquinone + Fumarate (R02164, EC 1.3.5.1). Catalysed by succinate dehydrogenase flavoprotein subunit: Hbut_0154; succinate dehydrogenase iron-sulfur subunit: Hbut_0157; succinate dehydrogenase cytochrome b subunit: Hbut_0155; succinate dehydrogenase membrane anchor subunit: Hbut_0156.
Fumarate <=> (S)-Malate. (S)-Malate <=> Fumarate + H2O (R01082, EC 4.2.1.2). Catalysed by fumarate hydratase subunit alpha: Hbut_0159; fumarate hydratase subunit beta: Hbut_0158.
Acetoacetyl-CoA => Acetyl-CoA. 2 Acetyl-CoA <=> CoA + Acetoacetyl-CoA (R00238, EC 2.3.1.9). Catalysed by acetyl-CoA C-acetyltransferase: Hbut_1528.
Acetyl-CoA => Pyruvate. 2 Reduced ferredoxin + Acetyl-CoA + CO2 + 2 H+ <=> 2 Oxidized ferredoxin + Pyruvate + CoA (R01196, EC 1.2.7.1, 1.2.7.11). Catalysed by pyruvate ferredoxin oxidoreductase alpha subunit: Hbut_0669, Hbut_0730; pyruvate ferredoxin oxidoreductase beta subunit: Hbut_0670, Hbut_0729; pyruvate ferredoxin oxidoreductase delta subunit: Hbut_0668, Hbut_0731; pyruvate ferredoxin oxidoreductase gamma subunit: Hbut_0667, Hbut_0732; 2-oxoglutarate/2-oxoacid ferredoxin oxidoreductase subunit beta: Hbut_0983.
Succinate => Succinyl-CoA. ATP + Succinate + CoA <=> ADP + Orthophosphate + Succinyl-CoA (R00405, EC 6.2.1.5). Catalysed by succinyl-CoA synthetase alpha subunit: Hbut_0202; succinyl-CoA synthetase beta subunit: Hbut_0203.
Succinyl-CoA => 2-Oxoglutarate. 2 Reduced ferredoxin + Succinyl-CoA + CO2 + 2 H+ <=> 2 Oxidized ferredoxin + 2-Oxoglutarate + CoA (R01197, EC 1.2.7.11, 1.2.7.3). Catalysed by 2-oxoglutarate/2-oxoacid ferredoxin oxidoreductase subunit beta: Hbut_0983.

Compounds on the reference map, across all species:
CO2; Pyruvate; Acetyl-CoA; 2-Oxoglutarate; Acetate; Oxaloacetate; Succinate; Glyoxylate; Formate; Phosphoenolpyruvate; Malonyl-CoA; Succinyl-CoA; Propanoyl-CoA; Tetrahydrofolate; Fumarate; 5,10-Methylenetetrahydrofolate; (S)-Malate; Citrate; 3-Oxopropanoate; Acetyl phosphate; Succinate semialdehyde; 10-Formyltetrahydrofolate; CO; HCO3-; Isocitrate; Acetoacetyl-CoA; cis-Aconitate; 5-Methyltetrahydrofolate; 5,10-Methenyltetrahydrofolate; (3S)-Citryl-CoA; (S)-Methylmalonyl-CoA; Crotonoyl-CoA; Propenoyl-CoA; 4-Hydroxybutanoic acid; (3S)-Citramalyl-CoA; 3-Hydroxypropanoate; (S)-3-Hydroxybutanoyl-CoA; (R)-Methylmalonyl-CoA; L-Malyl-CoA; 3-Hydroxypropionyl-CoA; L-erythro-3-Methylmalyl-CoA; 2-Methylfumaryl-CoA; 4-Hydroxybutyryl-CoA; 3-Methylfumaryl-CoA

Related pathways:
Carbon fixation by Calvin cycle
